Amoebiasis - Equus asinus (ass)
KEGG pathway eai05146
Organism: Equus asinus (ass) (Eukaryotes > Animals > Mammals > Perissodactyla)
Derived from the reference map by orthology, which does not show that the pathway is active here.
Class: Human Diseases > Infectious disease: parasitic

[Interactions and regulation (reference wiring, genes placed by orthology)]
* Key: -> activation, -| inhibition, => induced expression, =| repressed expression, --- binding, -+- dissociation, ..> indirect effect, -/- lost interaction, ... state change.
* HSPB1 -| NFKB1/RELA (indirect effect)
* GNAQ group (GNAQ, GNA11, GNA14, GNA15) -> PLCB4 group (PLCB4, PLCB1, PLCB3, PLCB2) (indirect effect)
* PLCB4 group -> PRKCA/PRKCB/PRKCG via Diacylglycerol
* GNAS/GNAL/106825115 [GNAS] -> ADCY1 (indirect effect)
* LOC106838557/LOC123286234/LOC123286693 -> IL1R1/IL1R2
* IL1R1/IL1R2 -> NFKB1/RELA (indirect effect)
* the complex of CD14 + TLR2/TLR4 -> NFKB1/RELA (indirect effect)
* ITGAM group (ITGAM, 106827902 [ITGB2], 106842975 [ITGB2], 123278215 [ITGB2]) -> PIK3R3 group (PIK3R3, PIK3R2, PIK3R1, PIK3CA, PIK3CD, PIK3CB)
* PIK3R3 group -> Hydrogen peroxide (indirect effect)
* PRDX1/106822363 [PRDX1] -| Hydrogen peroxide
* SERPINB10 group (SERPINB10, SERPINB6, SERPINB13, SERPINB9, 106832871 [SERPINB], 106832873 [SERPINB], 106832874 [SERPINB], 106832875 [SERPINB], 106832877 [SERPINB]) -| 106848617 [CTSG]

[Genes]
* PIK3CA (106829313): phosphatidylinositol 4,5-bisphosphate 3-kinase catalytic subunit alpha isoform isoform X1 [K00922; EC 2.7.1.153]
* PIK3CD (106836695): phosphatidylinositol 4,5-bisphosphate 3-kinase catalytic subunit delta isoform isoform X1 [K00922; EC 2.7.1.153]
* PIK3CB (106838100): phosphatidylinositol 4,5-bisphosphate 3-kinase catalytic subunit beta isoform [K00922; EC 2.7.1.153]
* 106848617: cathepsin G-like [K01319; EC 3.4.21.20]
* ARG1 (106835383): arginase-1 isoform X1 [K01476; EC 3.5.3.1]
* ARG2 (106844773): arginase-2, mitochondrial isoform X1 [K01476; EC 3.5.3.1]
* CASP3 (106830081): caspase-3 isoform X1 [K02187; EC 3.4.22.56]
* NFKB1 (106825951): nuclear factor NF-kappa-B p105 subunit isoform X1 [K02580]
* PIK3R3 (106822593): phosphoinositide-3-kinase regulatory subunit alpha/beta/delta [K02649]
* PIK3R2 (106824993): LOW QUALITY PROTEIN: phosphatidylinositol 3-kinase regulatory subunit beta [K02649]
* PIK3R1 (106840141): phosphatidylinositol 3-kinase regulatory subunit alpha isoform X2 [K02649]
* PRKCA (106835567): protein kinase C alpha type isoform X1 [K02677; EC 2.7.11.13]
* TNF (106825034): tumor necrosis factor isoform X1 [K03156]
* C8A (106833473): complement component C8 alpha chain isoform X2 [K03997]
* C8B (106833472): complement component C8 beta chain [K03998]
* C8G (106845531): complement component C8 gamma chain isoform X1 [K03999]
* C9 (106824775): complement component C9 [K04000]
* PRKACB (106824036): cAMP-dependent protein kinase catalytic subunit beta isoform X1 [K04345; EC 2.7.11.11]
* PRKACA (106844316): cAMP-dependent protein kinase catalytic subunit alpha isoform X1 [K04345; EC 2.7.11.11]
* IL1R1 (106839400): interleukin-1 receptor type 1 isoform X2 [K04386]
* IL1R2 (106839396): interleukin-1 receptor type 2 isoform X1 [K04387]
* CD14 (106823774): monocyte differentiation antigen CD14 [K04391]
* HSPB1 (106839277): heat shock protein beta-1 [K04455]
* LOC106838557 (106838557): interleukin 1 beta [K04519]
* LOC123286234 (123286234): interleukin 1 beta [K04519]
* LOC123286693 (123286693): interleukin 1 beta [K04519]
* GNAS (106825087): guanine nucleotide-binding protein G(s) subunit alpha isoform X1 [K04632]
* 106825115: neuroendocrine secretory protein 55 [K04632]
* GNAL (106823408): guanine nucleotide-binding protein G(olf) subunit alpha [K04633]
* GNAQ (106825688): guanine nucleotide-binding protein G(q) subunit alpha [K04634]
* GNA11 (106832309): guanine nucleotide-binding protein subunit alpha-11 [K04635]
* GNA14 (106825736): guanine nucleotide-binding protein subunit alpha-14 [K04636]
* GNA15 (106832350): guanine nucleotide-binding protein subunit alpha-15 [K04637]
* IFNG (106843591): interferon gamma [K04687]
* RELA (106833569): transcription factor p65 isoform X1 [K04735]
* IL6 (106824372): interleukin-6 [K05405]
* IL12A (106824114): interleukin-12 subunit alpha [K05406]
* IL12B (106832166): interleukin-12 subunit beta [K05425]
* CSF2 (106841026): granulocyte-macrophage colony-stimulating factor [K05427]
* IL10 (106823331): interleukin 10 [K05443]
* 106829714: C-X-C motif chemokine 1/2/3 [K05505]
* 106829728: C-X-C motif chemokine 1/2/3 [K05505]
* 106829729: C-X-C motif chemokine 1/2/3 [K05505]
* LAMC1 (106837014): laminin subunit gamma-1 [K05635]
* LAMB1 (106825193): laminin subunit beta-1 isoform X1 [K05636]
* LAMA2 (106835371): laminin subunit alpha-2 isoform X1 [K05637]
* LAMA1 (106838023): laminin subunit alpha-1 isoform X2 [K05637]
* ACTN4 (106836069): alpha-actinin-4 isoform X1 [K05699]
* ACTN1 (106843321): alpha-actinin-1 isoform X1 [K05699]
* VCL (106843547): vinculin isoform X1 [K05700]
* FN1 (106832715): LOW QUALITY PROTEIN: fibronectin [K05717]
* PTK2 (106846305): focal adhesion kinase 1 isoform X1 [K05725; EC 2.7.10.2]
* PLCB4 (106823182): 1-phosphatidylinositol 4,5-bisphosphate phosphodiesterase beta-4 [K05858; EC 3.1.4.11]
* PLCB1 (106823191): 1-phosphatidylinositol 4,5-bisphosphate phosphodiesterase beta-1 isoform X1 [K05858; EC 3.1.4.11]
* PLCB3 (106833627): LOW QUALITY PROTEIN: 1-phosphatidylinositol 4,5-bisphosphate phosphodiesterase beta-3 [K05858; EC 3.1.4.11]
* PLCB2 (106835172): 1-phosphatidylinositol 4,5-bisphosphate phosphodiesterase beta-2 isoform X1 [K05858; EC 3.1.4.11]
* COL1A1 (106826321): collagen alpha-1(I) chain precursor [K06236]
* COL1A2 (106838933): collagen alpha-2(I) chain precursor [K06236]
* COL4A4 (106827857): collagen alpha-4(IV) chain isoform X1 [K06237]
* COL4A3 (106827859): LOW QUALITY PROTEIN: collagen alpha-3(IV) chain [K06237]
* COL4A2 (106838202): collagen alpha-2(IV) chain [K06237]
* COL4A1 (106838209): collagen alpha-1(IV) chain [K06237]
* COL4A5 (106839712): collagen alpha-5(IV) chain isoform X5 [K06237]
* COL4A6 (106839714): collagen alpha-6(IV) chain [K06237]
* LAMA3 (106822923): laminin subunit alpha-3 isoform X1 [K06240]
* LAMA5 (106836404): laminin subunit alpha-5 isoform X1 [K06240]
* LAMA4 (106847044): laminin subunit alpha-4 isoform X1 [K06241]
* LAMB2 (106830680): laminin subunit beta-2 isoform X1 [K06243]
* LAMB3 (106827171): laminin subunit beta-3 isoform X2 [K06244]
* LAMB4 (106825243): laminin subunit beta-4 [K06245]
* LAMC2 (106836991): LOW QUALITY PROTEIN: laminin subunit gamma-2 [K06246]
* LAMC3 (106845299): LOW QUALITY PROTEIN: laminin subunit gamma-3 [K06247]
* 106828424: T-cell surface glycoprotein CD1a-like isoform X1 [K06448]
* 106828425: T-cell surface glycoprotein CD1a-like isoform X1 [K06448]
* 106828426: T-cell surface glycoprotein CD1a-like isoform X1 [K06448]
* 106828427: T-cell surface glycoprotein CD1a-like isoform X1 [K06448]
* 106828428: T-cell surface glycoprotein CD1a-like [K06448]
* CD1D (106828429): antigen-presenting glycoprotein CD1d isoform X4 [K06448]
* 106835713: T-cell surface glycoprotein CD1a-like isoform X1 [K06448]
* 106835714: T-cell surface glycoprotein CD1a-like [K06448]
* 106835715: T-cell surface glycoprotein CD1e, membrane-associated-like isoform X2 [K06448]
* 106835717: T-cell surface glycoprotein CD1c-like [K06448]
* 106835718: T-cell surface glycoprotein CD1b-like [K06448]
* 106835719: LOW QUALITY PROTEIN: T-cell surface glycoprotein CD1b-like [K06448]
* 106835727: T-cell surface glycoprotein CD1e, membrane-associated isoform X2 [K06448]
* 123275593: T-cell surface glycoprotein CD1a-like isoform X1 [K06448]
* ITGAM (106831877): LOW QUALITY PROTEIN: integrin alpha-M [K06461]
* 106827902: LOW QUALITY PROTEIN: integrin beta-2-like [K06464]
* 106842975: integrin beta-2 [K06464]
* 123278215: integrin beta-2-like isoform X1 [K06464]
* 106827306: immunoglobulin heavy chain [K06856]
* RAB5A (106831752): ras-related protein Rab-5A [K07887]
* RAB5B (106841298): ras-related protein Rab-5B isoform X2 [K07888]
* RAB5C (106826414): ras-related protein Rab-5C [K07889]
* RAB7A (106834480): ras-related protein Rab-7a [K07897; EC 3.6.5.2]
* RAB7B (106823474): ras-related protein Rab-7b isoform X1 [K07898]
* ADCY1 (106822932): adenylate cyclase type 1 isoform X1 [K08041; EC 4.6.1.1]
* CXCL8 (106835113): interleukin-8 [K10030]
* TLR2 (106821799): toll-like receptor 2 [K10159]
* TLR4 (106824214): toll-like receptor 4 isoform X1 [K10160]
* 106824950: LOW QUALITY PROTEIN: mucin-2-like [K10955]
* 106825295: LOW QUALITY PROTEIN: mucin-2-like [K10955]
* NOS2 (106844596): LOW QUALITY PROTEIN: nitric oxide synthase, inducible [K13241; EC 1.14.13.39]
* 106822363: peroxiredoxin-1 [K13279; EC 1.11.1.24]
* PRDX1 (106826140): peroxiredoxin-1 [K13279; EC 1.11.1.24]
* TGFB1 (106843812): transforming growth factor beta-1 proprotein isoform X1 [K13375]
* TGFB2 (106836714): transforming growth factor beta-2 proprotein isoform X1 [K13376]
* TGFB3 (106830938): transforming growth factor beta-3 proprotein isoform X1 [K13377]
* SERPINB10 (106824471): serpin B10 [K13963]
* SERPINB6 (106827224): serpin B6 isoform X2 [K13963]
* 106832871: serpin B3-like [K13963]
* 106832873: serpin B3-like [K13963]
* 106832874: serpin B3-like [K13963]
* 106832875: serpin B3-like isoform X1 [K13963]
* 106832877: serpin B3-like [K13963]
* SERPINB13 (106832878): serpin B13 isoform X1 [K13963]
* SERPINB9 (106842845): serpin B9 [K13963]
* PRKCB (106823831): protein kinase C beta type isoform X1 [K19662; EC 2.7.11.13]
* PRKCG (106840859): protein kinase C gamma type [K19663; EC 2.7.11.13]
* COL3A1 (106838698): collagen alpha-1(III) chain [K19720]
